# Ttc39b
Organism: Rattus norvegicus (translated from human by orthology)
Evidence: text mining, prediction, high-throughput screens or automatic expansion of pathway diagrams; not curated as such by hand
Identifier: D3ZC96
Protein name: Tetratricopeptide repeat protein 39B

Text-mined or predicted regulation:
- E2f4 regulates transcription of Ttc39b [HTRIdb, PAZAR, DoRothEA confidence D; PMID 17531812]
- Transcription factors without a cited paper, each regulates transcription of Ttc39b: A0A8I5ZMQ8, Ets1, Foxa1, Hnf4a, Prdm14 [PAZAR, DoRothEA confidence D]; A0A8I6ADX8 [HOCOMOCO, ReMap, DoRothEA confidence C]; A0A8I6AKC1, Pgr, Terf2 [ReMap, DoRothEA confidence D]; A6IBW0, A6JL60, A6KID6, Cebpb, E2f6, Egr1, Ep300, Gata2, Max, Tal1 [ENCODE-distal]; Gata3 [JASPAR, PAZAR, DoRothEA confidence C]; Tfap2c [HOCOMOCO, PAZAR, DoRothEA confidence C]